Ubiquinone biosynthesis in Helicobacter valdiviensis

Class: Cofactor biosynthesis. Proteins placed by automatic annotation (unreviewed entries).

Member: demethylmenaquinone methyltransferase (EC 2.1.1.163). Genes: menG (B6S12_05115, A0A2W6MW61)
  a 2-demethylmenaquinol + S-adenosyl-L-methionine = a menaquinol + S-adenosyl-L-homocysteine + H(+) [RHEA:42640]
